Organism: Waddlia chondrophila WSU 86-1044, genome GCF_000092785.1 (Chlamydiota); 3 of 7 orthologous groups of one pathway present.

- PncA, Ureidoacrylate amidohydrolase (COG1335; EC 3.5.1.110): WCW_RS02575 (WP_013181635.1, 210 aa), WCW_RS02740 (WP_013181669.1, 190 aa)
  (1) (Z)-3-ureidoacrylate + H2O + H(+) = (Z)-3-aminoacrylate + NH4(+) + CO2. (2) (Z)-2-methylureidoacrylate + H2O + H(+) = (Z)-2-methylaminoacrylate + NH4(+) + CO2
- RidA, Enamine deaminase RidA (COG0251; EC 3.5.99.10): WCW_RS03090 (WP_013181734.1, 129 aa)
  (1) 2-iminobutanoate + H2O = 2-oxobutanoate + NH4(+). (2) 2-iminopropanoate + H2O = pyruvate + NH4(+)
- YdfG, 3-hydroxy acid dehydrogenase (COG4221; 1.1.1.298;EC 1.1.1.381): WCW_RS00700 (WP_013181250.1, 233 aa), WCW_RS04575 (WP_013182019.1, 270 aa)
  3-hydroxypropanoate + NADP(+) = 3-oxopropanoate + NADPH + H(+); L-allo-threonine + NADP(+) = aminoacetone + CO2 + NADPH
Not found in this genome: SsuD (COG2141), NfnB (COG0778), RutF (COG1853), UraA (COG2233)

Pathway or system: Pyrimidine degradation.
